A KEGG organism pathway
Organism: Pectobacterium parvum (Prokaryotes > Bacteria > Enterobacteria > Pectobacterium)
Projected from a reference pathway through KEGG orthologs, so not all of it need apply to this organism.

Reaction sequence 1 (genes listed for only part of it):
1. Sulfur-carrier protein => Adenylyl-[sulfur-carrier protein]. Sulfur-carrier protein + ATP <=> Adenylyl-[sulfur-carrier protein] + Diphosphate (R07459, EC 2.7.7.73). Catalysed by sulfur carrier protein ThiS adenylyltransferase: LOZ86_02025.
2. Adenylyl-[sulfur-carrier protein] => Thiocarboxy-[sulfur-carrier protein]. [Enzyme]-S-sulfanylcysteine + Adenylyl-[sulfur-carrier protein] + Reduced acceptor <=> AMP + Thiocarboxy-[sulfur-carrier protein] + [Enzyme]-cysteine + Acceptor (R07461, EC 2.8.1.4). Catalysed by tRNA uracil 4-sulfurtransferase: thiI (LOZ86_15670).
3. New starting compound: L-Tyrosine => Iminoglycine. L-Tyrosine + S-Adenosyl-L-methionine + Reduced acceptor <=> Iminoglycine + 4-Cresol + 5'-Deoxyadenosine + L-Methionine + Acceptor (R10246, EC 4.1.99.19). Catalysed by 2-iminoacetate synthase: thiH (LOZ86_02010).
4. 1-Deoxy-D-xylulose 5-phosphate + Iminoglycine + Thiocarboxy-[sulfur-carrier protein] => 2-[(2R,5Z)-2-Carboxy-4-methylthiazol-5(2H)-ylidene]ethyl phosphate. 1-Deoxy-D-xylulose 5-phosphate + Iminoglycine + Thiocarboxy-[sulfur-carrier protein] <=> 2-[(2R,5Z)-2-Carboxy-4-methylthiazol-5(2H)-ylidene]ethyl phosphate + Sulfur-carrier protein + 2 H2O (R10247, EC 2.8.1.10). Catalysed by thiazole synthase: LOZ86_02015.
5. 2-[(2R,5Z)-2-Carboxy-4-methylthiazol-5(2H)-ylidene]ethyl phosphate => 2-(2-Carboxy-4-methylthiazol-5-yl)ethyl phosphate. Reaction R09977. No gene is listed for this step.
6. New starting compound: Aminoimidazole ribotide => 4-Amino-2-methyl-5-(phosphooxymethyl)pyrimidine. Aminoimidazole ribotide + S-Adenosyl-L-methionine <=> 4-Amino-2-methyl-5-(phosphooxymethyl)pyrimidine + 5'-Deoxyadenosine + L-Methionine + Formate + CO (R03472, EC 4.1.99.17). Catalysed by phosphomethylpyrimidine synthase: thiC (LOZ86_02035).
7. 4-Amino-2-methyl-5-(phosphooxymethyl)pyrimidine => 4-Amino-5-hydroxymethyl-2-methylpyrimidine diphosphate. ATP + 4-Amino-2-methyl-5-(phosphooxymethyl)pyrimidine <=> ADP + 4-Amino-5-hydroxymethyl-2-methylpyrimidine diphosphate (R04509, EC 2.7.4.7). Catalysed by hydroxymethylpyrimidine/phosphomethylpyrimidine kinase: thiD (LOZ86_14925).
8. 4-Amino-5-hydroxymethyl-2-methylpyrimidine diphosphate + 2-(2-Carboxy-4-methylthiazol-5-yl)ethyl phosphate => Thiamin monophosphate. 4-Amino-5-hydroxymethyl-2-methylpyrimidine diphosphate + 2-(2-Carboxy-4-methylthiazol-5-yl)ethyl phosphate <=> Thiamin monophosphate + Diphosphate + CO2 (R10712, EC 2.5.1.3). Catalysed by thiamine-phosphate pyrophosphorylase: thiE (LOZ86_02030).
9. Thiamin monophosphate => Thiamin diphosphate. ATP + Thiamin monophosphate <=> ADP + Thiamin diphosphate (R00617, EC 2.7.4.16). Catalysed by thiamine-monophosphate kinase: thiL (LOZ86_15695).

Reaction sequence 2:
1. 5-(2-Hydroxyethyl)-4-methylthiazole => 4-Methyl-5-(2-phosphooxyethyl)thiazole. ATP + 5-(2-Hydroxyethyl)-4-methylthiazole <=> ADP + 4-Methyl-5-(2-phosphooxyethyl)thiazole (R04448, EC 2.7.1.50). Catalysed by hydroxyethylthiazole kinase: thiM (LOZ86_14930).
2. New starting compound: 4-Amino-5-hydroxymethyl-2-methylpyrimidine => 4-Amino-2-methyl-5-(phosphooxymethyl)pyrimidine. ATP + 4-Amino-5-hydroxymethyl-2-methylpyrimidine <=> ADP + 4-Amino-2-methyl-5-(phosphooxymethyl)pyrimidine (R03471, EC 2.7.1.49). Catalysed by hydroxymethylpyrimidine/phosphomethylpyrimidine kinase: thiD.
3. 4-Amino-2-methyl-5-(phosphooxymethyl)pyrimidine => 4-Amino-5-hydroxymethyl-2-methylpyrimidine diphosphate. Reaction R04509 (thiD), as in step 7 of reaction sequence 1.
4. 4-Amino-5-hydroxymethyl-2-methylpyrimidine diphosphate + 4-Methyl-5-(2-phosphooxyethyl)thiazole => Thiamin monophosphate. 4-Amino-5-hydroxymethyl-2-methylpyrimidine diphosphate + 4-Methyl-5-(2-phosphooxyethyl)thiazole <=> Diphosphate + Thiamin monophosphate (R03223, EC 2.5.1.3). Catalysed by thiamine-phosphate pyrophosphorylase: thiE.

Further reactions:
- Thiamin monophosphate => Thiamine. Thiamin monophosphate + H2O <=> Thiamine + Orthophosphate (R02135, EC 3.1.3.1, 3.1.3.100). Catalysed by alkaline phosphatase: LOZ86_02730; ribosome biogenesis GTPase / thiamine phosphate phosphatase: rsgA (LOZ86_03605).
- Thiamin diphosphate => Thiamin monophosphate. Thiamin diphosphate + H2O <=> Thiamin monophosphate + Orthophosphate (R00615, EC 3.6.1.-). Catalysed by ribosome biogenesis GTPase / thiamine phosphate phosphatase: rsgA.
- Thiamin diphosphate => Thiamin triphosphate. Thiamin diphosphate + ADP <=> Thiamin triphosphate + AMP (R11319, EC 2.7.4.3). Catalysed by adenylate kinase: adk (LOZ86_15425).
- Thiamine => Thiamin monophosphate. ATP + Thiamine <=> ADP + Thiamin monophosphate (R02134, EC 2.7.1.89). Catalysed by thiamine kinase: thiK (LOZ86_09135).
- Thiamine => 5-(2-Hydroxyethyl)-4-methylthiazole. Thiamine + Pyridine <=> Heteropyrithiamine + 5-(2-Hydroxyethyl)-4-methylthiazole (R02863, EC 2.5.1.2). Catalysed by thiamine pyridinylase: LOZ86_19345.
- D-Glyceraldehyde 3-phosphate + Pyruvate => 1-Deoxy-D-xylulose 5-phosphate. Pyruvate + D-Glyceraldehyde 3-phosphate <=> 1-Deoxy-D-xylulose 5-phosphate + CO2 (R05636, EC 2.2.1.7). Catalysed by 1-deoxy-D-xylulose-5-phosphate synthase: dxs (LOZ86_15685).
- [Enzyme]-cysteine + L-Cysteine => [Enzyme]-S-sulfanylcysteine. [Enzyme]-cysteine + L-Cysteine <=> [Enzyme]-S-sulfanylcysteine + L-Alanine (R07460, EC 2.8.1.7). Catalysed by cysteine desulfurase: LOZ86_15170.

Name of this pathway: Thiamine metabolism - Pectobacterium parvum
KEGG pathway ppav00730
Class: Metabolism > Metabolism of cofactors and vitamins

Modules complete in this genome:
- Thiamine biosynthesis, prokaryotes, AIR (+ DXP/tyrosine) => TMP/TPP (M00127)
- Thiamine salvage pathway, HMP/HET => TMP (M00899)
